Pyridoxal 5'-phosphate biosynthesis in Nocardioides antri

Class: Cofactor biosynthesis. Proteins placed by automatic annotation (unreviewed entries).

Member: pyridoxal 5'-phosphate synthase (glutamine hydrolyzing) (EC 4.3.3.6). Genes: pdxS (F0U47_09795, A0A5B1M8S8)
  aldehydo-D-ribose 5-phosphate + D-glyceraldehyde 3-phosphate + L-glutamine = pyridoxal 5'-phosphate + L-glutamate + phosphate + 3 H2O + H(+) [RHEA:31507]
Member: pyridoxal 5'-phosphate synthase (glutamine hydrolyzing) (EC 4.3.3.6); glutaminase (EC 3.5.1.2). Genes: pdxT (F0U47_19175, A0A5B1LTB3)
  aldehydo-D-ribose 5-phosphate + D-glyceraldehyde 3-phosphate + L-glutamine = pyridoxal 5'-phosphate + L-glutamate + phosphate + 3 H2O + H(+) [RHEA:31507]
  L-glutamine + H2O = L-glutamate + NH4(+) [RHEA:15889]
